Pathway: Non-homologous end-joining - Shouchella clausii
KEGG pathway bcl03450
Organism: Shouchella clausii (Prokaryotes > Bacteria > Bacilli > Shouchella)
Derived from the reference map by orthology, which does not show that the pathway is active here.
Class: Genetic Information Processing > Replication and repair

Nonhomologous end joining (NHEJ) eliminates DNA double-strand breaks (DSBs) by direct ligation. NHEJ involves binding of the KU heterodimer to double-stranded DNA ends, recruitment of DNA-PKcs (MRX complex in yeast), processing of ends, and recruitment of the DNA ligase IV (LIG4)-XRCC4 complex, which brings about ligation. A recent study shows that bacteria accomplish NHEJ using just two proteins (Ku and DNA ligase), whereas eukaryotes require many factors. NHEJ repairs DSBs at all stages of the cell cycle, bringing about the ligation of two DNA DSBs without the need for sequence homology, and so is error-prone.

Genes:
  ABC1602: conserved hypothetical protein [K10979]
  ABC1601: conserved hypothetical protein [K01971; EC 6.5.1.1]
